MapMan bin: Protein homeostasis > ubiquitin-proteasome system > membrane-associated protein degradation > ER-associated protein degradation (ERAD) > substrate extraction > substrate-to-CDC48 bridging factor (PUX1)
Species: Zea mays
Database: MapMan bin assignment (MapMan store resource 537)
Identifier: 19.2.4.2.2.1
Parent bin: Protein homeostasis > ubiquitin-proteasome system > membrane-associated protein degradation > ER-associated protein degradation (ERAD) > substrate extraction

Genes assigned to this bin (2):
- LOC100216964 (uncharacterized LOC100216964)
- LOC100276041 (Plant UBX domain-containing protein 1)
